Organism: Tripterygium wilfordii
Source: MapMan bin assignment (PLAZA 5.0)

Genes assigned to this bin (2):
- TWI56G0190
- TWI36G0716

MapMan bin: Solute transport > carrier-mediated transport > DMT superfamily > NST-TPT group > phosphometabolite transporter (KVAG)
Identifier: 24.2.1.1.2
Parent bin: Solute transport > carrier-mediated transport > DMT superfamily > NST-TPT group
